# Photosynthesis > photophosphorylation > photosystem II > repair and reassembly cycle > assembly factor (MET1)

Organism: Saccharum spontaneum
Source: MapMan bin assignment (PLAZA 5.0)

Genes assigned to this bin (4):
- Sspon.02G0023770-1A
- Sspon.02G0023770-2C
- Sspon.02G0023770-3D
- Sspon.02G0042060-1B

Identifier: 1.1.1.4.7
Parent bin: Photosynthesis > photophosphorylation > photosystem II > repair and reassembly cycle
